CMP-3-deoxy-D-manno-octulosonate biosynthesis in Sphingobacterium siyangense

Class: Nucleotide-sugar biosynthesis. Proteins placed by automatic annotation (unreviewed entries).

Sub-pathway: CMP-3-deoxy-D-manno-octulosonate from 3-deoxy-D-manno-octulosonate and CTP
Step 1 of 1: 3-deoxy-manno-octulosonate cytidylyltransferase (EC 2.7.7.38). Genes: kdsB (BCY89_07710, A0A420FPD6)
  3-deoxy-alpha-D-manno-oct-2-ulosonate + CTP = CMP-3-deoxy-beta-D-manno-octulosonate + diphosphate [RHEA:23448]
